A KEGG organism pathway
Organism: Salmo salar (Atlantic salmon) (Eukaryotes > Animals > Fishes > other Teleostei) (part 2 of 2)
Derived from the reference map by orthology, which does not show that the pathway is active here.

Genes:
- 106583376: myosin regulatory light chain 2, ventricular/cardiac muscle isoform-like [K10351]
- mlrv (100196342): Myosin regulatory light chain 2, ventricular/cardiac muscle isoform [K10351]
- 106585309: myosin regulatory light chain 2, ventricular/cardiac muscle isoform-like [K10351]
- 106563297: myosin light chain 5-like [K12753]
- 106580582: myosin regulatory light chain 2, atrial isoform-like [K12754]
- myl7 (106585166): myosin light chain 7 [K12754]
- myl9b (106565219): myosin regulatory light polypeptide 9 [K12755]
- MLRN (106583599): myosin regulatory light polypeptide 9 [K12755]
- 106568026: myosin regulatory light chain 2, ventricular/cardiac muscle isoform-like [K12756]
- mlrb (100196805): Myosin regulatory light chain 2B, cardiac muscle isoform [K12756]
- MLRN (106578694): myosin regulatory light polypeptide 9-like [K12757]
- MLRN (106590146): myosin regulatory light polypeptide 9 [K12757]
- mlc-2 (106606900): myosin regulatory light chain 2, skeletal muscle isoform type 2-like [K12758]
- 106580483: myosin regulatory light chain 2, skeletal muscle isoform-like [K12758]
- mlc-2 (100137048): myosin regulatory light chain 2 [K12758]
- 106594967: FH1/FH2 domain-containing protein 1-like [K23938]
- 106588129: FH1/FH2 domain-containing protein 1-like [K23938]
- 106578003: FH1/FH2 domain-containing protein 1-like [K23938]
- 106562854: FH1/FH2 domain-containing protein 3-like [K23938]
- CDC42 (106576553): cell division control protein 42 homolog [K04393]
- 106605852: cell division control protein 42 homolog [K04393]
- CDC42 (106569986): cell division control protein 42 homolog [K04393]
- CDC42 (106565619): cell division control protein 42 homolog [K04393]
- cdc42 (106567263): cell division control protein 42 homolog [K04393]
- CDC42 (106572399): cell division control protein 42 homolog [K04393]
- 106588426: cell division control protein 42 homolog [K04393]
- cdc42 (106583122): cell division control protein 42 homolog [K04393]
- 106609976: ras-related C3 botulinum toxin substrate 1 [K04392]
- 106601744: ras-related C3 botulinum toxin substrate 1-like [K04392]
- 106606203: ras-related C3 botulinum toxin substrate 1-like [K04392]
- RAC1 (106606735): ras-related C3 botulinum toxin substrate 1-like [K04392]
- rac1 (106589605): ras-related C3 botulinum toxin substrate 1 (rho family, small GTP binding protein Rac1) [K04392]
- nckap1l (106566166): nck-associated protein 1-like [K05750]
- 106586470: nck-associated protein 1 [K05750]
- 106582262: nck-associated protein 1-like [K05750]
- cyfp2 (100196502): cytoplasmic FMR1-interacting protein 2 [K05749]
- 106590724: cytoplasmic FMR1-interacting protein 1 homolog [K05749]
- 106592010: cytoplasmic FMR1-interacting protein 2-like [K05749]
- 106613418: cytoplasmic FMR1-interacting protein 2-like [K05749]
- 106598065: abl interactor 1-like [K23649]
- 106579709: abl interactor 1-like [K23649]
- 106590302: abl interactor 1 [K23649]
- 106568697: abl interactor 1-like [K23649]
- BRK1 (106566060): probable protein BRICK1 [K05752]
- BRK1 (106565571): probable protein BRICK1 [K05752]
- BRK1 (106583191): probable protein BRICK1 [K05752]
- 106602952: wiskott-Aldrich syndrome protein family member 3-like [K06083]
- wasf3a (106603052): WAS protein family member 3 [K06083]
- zgc:109889 (106609034): wiskott-Aldrich syndrome protein family member 3-like [K06083]
- 106563594: wiskott-Aldrich syndrome protein family member 3-like [K06083]
- 106563679: wiskott-Aldrich syndrome protein family member 3-like [K06083]
- wasf3b (106579509): wiskott-Aldrich syndrome protein family member 3-like [K06083]
- 106591173: wiskott-Aldrich syndrome protein family member 3-like [K06083]
- 106590445: wiskott-Aldrich syndrome protein family member 3-like [K06083]
- 106613810: actin-related protein 2-A-like [K17260]
- actr2a (106585927): actin-related protein 2-A [K17260]
- 106608890: actin-related protein 2-like [K17260]
- 106577324: actin-related protein 2-A-like [K17260]
- 106577860: actin-related protein 2-like [K17260]
- ARP2A (106564849): actin-related protein 2-A [K17260]
- ARP2A (106596773): actin-related protein 2-A-like [K17260]
- 106575261: actin-related protein 3 [K18584]
- ARP3 (106574434): actin-related protein 3-like [K18584]
- 106581699: actin-related protein 3-like [K18584]
- actr3b (106590428): actin-related protein 3B-like [K18584]
- 106586112: actin-related protein 3-like [K18584]
- arpc1a (106595404): actin related protein 2/3 complex subunit 1A [K05757]
- zgc:86896 (106606197): actin-related protein 2/3 complex subunit 1A-like [K05757]
- 106606227: actin-related protein 2/3 complex subunit 1B-like [K05757]
- 106563983: actin-related protein 2/3 complex subunit 1A-like [K05757]
- 106563991: actin-related protein 2/3 complex subunit 1B-like [K05757]
- arc1b (100380611): Actin-related protein 2/3 complex subunit 1B [K05757]
- ARPC2 (106575630): actin-related protein 2/3 complex subunit 2 [K05758]
- arpc2 (106574678): actin-related protein 2/3 complex subunit 2-like [K05758]
- ARPC3 (106563156): actin-related protein 2/3 complex subunit 3-like [K05756]
- arpc3 (100217351): actin related protein 2/3 complex, subunit 3 [K05756]
- ARPC4 (106565815): actin-related protein 2/3 complex subunit 4-like [K05755]
- ARPC4 (106565555): actin-related protein 2/3 complex subunit 4 [K05755]
- arpc4 (106583204): actin-related protein 2/3 complex subunit 4 [K05755]
- ARPC5 (106599093): actin-related protein 2/3 complex subunit 5-like [K05754]
- arpc5b (106560562): actin-related protein 2/3 complex subunit 5-like [K05754]
- ARP5L (106562824): actin-related protein 2/3 complex subunit 5-like protein [K05754]
- arpc5l (100196346): actin related protein 2/3 complex subunit 5 like [K05754]
- arpc5 (100196251): Actin-related protein 2/3 complex subunit 5 [K05754]
- pak3 (100380347): Serine/threonine-protein kinase PAK 3 [K04409; EC 2.7.11.1]
- 106612881: serine/threonine-protein kinase PAK 1-like [K04409; EC 2.7.11.1]
- 106603108: serine/threonine-protein kinase PAK 3-like [K05733; EC 2.7.11.1]
- 106563430: serine/threonine-protein kinase PAK 3 [K05733; EC 2.7.11.1]
- 106565365: unconventional myosin-VI-like [K10358]
- myo6a (100380639): myosin VI [K10358]
- 106610693: unconventional myosin-VI [K10358]
- 106571274: unconventional myosin-VI-like [K10358]
- 106598808: phosphatidylinositol 4,5-bisphosphate 3-kinase catalytic subunit alpha isoform-like [K00922; EC 2.7.1.153]
- 106568747: phosphatidylinositol 4,5-bisphosphate 3-kinase catalytic subunit alpha isoform-like [K00922; EC 2.7.1.153]
- pik3cd (106572046): phosphatidylinositol-4,5-bisphosphate 3-kinase catalytic subunit delta [K00922; EC 2.7.1.153]
- 106581359: phosphatidylinositol 4,5-bisphosphate 3-kinase catalytic subunit beta isoform-like [K00922; EC 2.7.1.153]
- pik3ca (106613931): phosphatidylinositol-4,5-bisphosphate 3-kinase catalytic subunit alpha [K00922; EC 2.7.1.153]
- 106613172: phosphatidylinositol 4,5-bisphosphate 3-kinase catalytic subunit beta isoform-like [K00922; EC 2.7.1.153]
- 106576084: phosphatidylinositol 4,5-bisphosphate 3-kinase catalytic subunit gamma isoform-like [K21289; EC 2.7.1.153]
- si:rp71-17i16.5 (106572104): phosphatidylinositol 4,5-bisphosphate 3-kinase catalytic subunit gamma isoform-like [K21289; EC 2.7.1.153]
- 106609208: phosphatidylinositol 4,5-bisphosphate 3-kinase catalytic subunit gamma isoform-like [K21289; EC 2.7.1.153]
- pik3c2g (106561742): phosphatidylinositol 4-phosphate 3-kinase C2 domain-containing subunit gamma-like [K00923; EC 2.7.1.154]
- 106565096: phosphatidylinositol 4-phosphate 3-kinase C2 domain-containing subunit beta-like [K00923; EC 2.7.1.154]
- 106583503: phosphatidylinositol 4-phosphate 3-kinase C2 domain-containing subunit beta-like [K00923; EC 2.7.1.154]
- 106584631: phosphatidylinositol 4-phosphate 3-kinase C2 domain-containing subunit alpha-like [K00923; EC 2.7.1.154]
- 106561080: phosphatidylinositol 4-phosphate 3-kinase C2 domain-containing subunit alpha-like [K00923; EC 2.7.1.154]
- 106577286: cytohesin-2 [K18441]
- cyth1b (106612365): cytohesin-1-like [K18441]
- 106609966: cytohesin-3 [K18441]
- 106601465: cytohesin-3-like [K18441]
- 106605750: cytohesin-2-like [K18441]
- 106606423: cytohesin-1-like [K18441]
- 106606718: cytohesin-3-like [K18441]
- 106606720: cytohesin-3-like [K18441]
- 106606929: cytohesin-1-like [K18441]
- cyh2 (100380466): Cytohesin-2 [K18441]
- cyth3 (106589589): cytohesin 3 [K18441]
- 106593908: cytohesin-4-like [K18441]
- 106589836: cytohesin-1-like [K18441]
- arf6 (106594671): ADP ribosylation factor 6 [K07941]
- ARF6 (106608083): ADP-ribosylation factor 6-like [K07941]
- ARF6 (106611014): ADP-ribosylation factor 6-like [K07941]
- arf6a (106571580): ADP-ribosylation factor 6 [K07941]
- 106599871: ADP-ribosylation factor 1 [K07937]
- ARF1 (106601132): ADP-ribosylation factor 2 [K07937]
- ARF1 (106607323): ADP-ribosylation factor 2 [K07937]
- arf1 (106569343): ADP ribosylation factor 1 [K07937]
- arf1l (100380274): ADP-ribosylation factor 1 like [K07937]
- arf2b (106589321): ADP-ribosylation factor 1-like [K07937]
- 106605244: sorting nexin-9-like [K17923]
- 106561784: sorting nexin-18-like [K17923]
- 106611308: sorting nexin-9-like [K17923]
- 106570918: sorting nexin-18-like [K17923]
- snx33 (106560789): sorting nexin 33 [K17923]
- 106568395: sorting nexin-18-like [K17923]
- 106590978: sorting nexin-9-like [K17923]
- snx9b (100194989): sorting nexin 9 [K17923]
- snx18 (100380482): sorting nexin 18 [K17923]
- 106561747: WASP homolog-associated protein with actin, membranes and microtubules-like [K23612]
- wasla (106561027): Wiskott-Aldrich syndrome like [K23612]
- 106583152: wiskott-Aldrich syndrome protein homolog [K23612]
- 106576110: neural Wiskott-Aldrich syndrome protein-like [K23612]
- 106609199: neural Wiskott-Aldrich syndrome protein-like [K23612]
- 106593274: dynamin-2-like [K23484; EC 3.6.5.5]
- 106601595: dynamin-2-like [K23484; EC 3.6.5.5]
- 106564235: dynamin-2-like [K23484; EC 3.6.5.5]
- dnm2 (106606844): dynamin 2 [K23484; EC 3.6.5.5]
- tlr2 (106608430): toll-like receptor 2 [K10159]
- 106580799: toll-like receptor 2 type-2 [K10159]
- 106605325: toll-like receptor 2 type-1 [K10159]
- tirap (106581078): toll/interleukin-1 receptor domain-containing adapter protein-like [K05403]
- myd88 (100169859): myeloid differentiation primary response 88 [K04729]
- tlr5 (106571469): toll like receptor 5 [K10168]
- 106572741: toll-like receptor 5 [K10168]
- tl/lrr (100136921): toll-like leucine-rich repeat [K10168]
- irak1 (106566344): interleukin-1 receptor-associated kinase 1-like [K04730; EC 2.7.11.1]
- irak4 (100196744): interleukin 1 receptor associated kinase 4 [K04733; EC 2.7.11.1]
- 106562692: TNF receptor-associated factor 6-like [K03175; EC 2.3.2.27]
- 106592035: TNF receptor-associated factor 6-like [K03175; EC 2.3.2.27]
- 106572417: mitogen-activated protein kinase kinase kinase 7-like [K04427; EC 2.7.11.25]
- map3k7 (100196829): mitogen-activated protein kinase kinase kinase 7 [K04427; EC 2.7.11.25]
- 106610755: mitogen-activated protein kinase kinase kinase 7-like [K04427; EC 2.7.11.25]
- 106571331: mitogen-activated protein kinase kinase kinase 7-like [K04427; EC 2.7.11.25]
- 106590780: TGF-beta-activated kinase 1 and MAP3K7-binding protein 1-like [K04403]
- tab1 (106594427): TGF-beta-activated kinase 1 and MAP3K7-binding protein 1-like [K04403]
- 106607744: TGF-beta-activated kinase 1 and MAP3K7-binding protein 2-like [K04404]
- 106571309: TGF-beta-activated kinase 1 and MAP3K7-binding protein 2-like [K04404]
- 106613526: TGF-beta-activated kinase 1 and MAP3K7-binding protein 3-like [K12793]
- tab3 (106573999): TGF-beta-activated kinase 1 and MAP3K7-binding protein 3-like [K12793]
- 106572992: NF-kappa-B essential modulator-like [K07210]
- ikbkg (106590733): inhibitor of nuclear factor kappa B kinase subunit gamma [K07210]
- 106592447: NF-kappa-B essential modulator-like [K07210]
- 106579286: inhibitor of nuclear factor kappa-B kinase subunit alpha-like [K04467; EC 2.7.11.10]
- 106579422: inhibitor of nuclear factor kappa-B kinase subunit alpha-like [K04467; EC 2.7.11.10]
- 106589264: inhibitor of nuclear factor kappa-B kinase subunit alpha-like [K04467; EC 2.7.11.10]
- ikbkb (106580426): inhibitor of nuclear factor kappa B kinase subunit beta [K07209; EC 2.7.11.10]
- IKBA (106601178): NF-kappa-B inhibitor alpha-like [K04734]
- IKBA (106607598): NF-kappa-B inhibitor alpha-like [K04734]
- nfkbiab (106611175): NF-kappa-B inhibitor alpha-like [K04734]
- IKBA (106571222): NF-kappa-B inhibitor alpha-like [K04734]
- 106604768: nuclear factor NF-kappa-B p105 subunit-like [K02580]
- 106611703: nuclear factor NF-kappa-B p105 subunit-like [K02580]
- 106608684: putative transcription factor p65 homolog [K04735]
- 106577543: transcription factor p65-like [K04735]
- 106579390: nucleotide-binding oligomerization domain-containing protein 1-like [K08727]
- 106605511: nucleotide-binding oligomerization domain-containing protein 1-like [K08727]
- 106585935: nucleotide-binding oligomerization domain-containing protein 1-like [K08727]
- 106608136: heat shock protein HSP 90-alpha-like [K04079]
- 106608137: heat shock protein HSP 90-alpha 1 [K04079]
- 106571588: heat shock protein HSP 90-alpha 1-like [K04079]
- hsp90ab1 (100136360): heat shock protein 90 alpha family class B member 1 [K04079]
- hs90a (100380418): Heat shock protein HSP 90-alpha [K04079]
- hsp90b1 (106609356): endoplasmin-like [K09487]
- 106561706: endoplasmin-like [K09487]
- 106598827: receptor-interacting serine/threonine-protein kinase 2-like [K08846; EC 2.7.11.1]
- 106562048: receptor-interacting serine/threonine-protein kinase 2-like [K08846; EC 2.7.11.1]
- 106568754: receptor-interacting serine/threonine-protein kinase 2-like [K08846; EC 2.7.11.1]
- 106587145: receptor-interacting serine/threonine-protein kinase 2-like [K08846; EC 2.7.11.1]
- 106565588: exportin-2 [K18423]
- 106583177: exportin-2-like [K18423]
- 106574684: importin subunit alpha-4-like [K23583]
- 106575504: importin subunit alpha-4 [K23583]
- 106575551: importin subunit alpha-4-like [K23583]
- 106580964: importin subunit alpha-3-like [K23583]
- 106582012: importin subunit alpha-4-like [K23583]
- 106586718: importin subunit alpha-4-like [K23583]
- kpna4 (106612908): karyopherin subunit alpha 4 [K23583]
- RS3 (106603708): 40S ribosomal protein S3 [K02985]
- RS3 (106612898): 40S ribosomal protein S3 [K02985]
- RS3 (106580973): 40S ribosomal protein S3-like [K02985]
- RS3 (106567588): 40S ribosomal protein S3-like [K02985]
- 106573361: GTPase HRas-like [K02833]
- rash (100196603): GTPase HRas [K02833]
- RAF1b (106571905): RAF proto-oncogene serine/threonine-protein kinase-like [K04366; EC 2.7.11.1]
- RAF1a (106566757): RAF proto-oncogene serine/threonine-protein kinase-like [K04366; EC 2.7.11.1]
- raf1b (100136351): Raf-1 proto-oncogene, serine/threonine kinase [K04366; EC 2.7.11.1]
- map2k1 (106584829): mitogen-activated protein kinase kinase 1 [K04368; EC 2.7.12.2]
- 106600441: dual specificity mitogen-activated protein kinase kinase 2-like [K04369; EC 2.7.12.2]
- map2k2a (106613775): dual specificity mitogen-activated protein kinase kinase 2 [K04369; EC 2.7.12.2]
- map2k2b (106569535): dual specificity mitogen-activated protein kinase kinase 2-like [K04369; EC 2.7.12.2]
- mp2k2 (100194780): Dual specificity mitogen-activated protein kinase kinase 2 [K04369; EC 2.7.12.2]
- mapk1 (106570952): mitogen-activated protein kinase 1 [K04371; EC 2.7.11.24]
- 106600714: mitogen-activated protein kinase 1-like [K04371; EC 2.7.11.24]
- 106592057: mitogen-activated protein kinase 1-like [K04371; EC 2.7.11.24]
- mk03 (100380511): Mitogen-activated protein kinase 3 [K04371; EC 2.7.11.24]
- 106601934: dual specificity mitogen-activated protein kinase kinase 6-like [K04433; EC 2.7.12.2]
- 106606355: dual specificity mitogen-activated protein kinase kinase 6-like [K04433; EC 2.7.12.2]
- 106606359: dual specificity mitogen-activated protein kinase kinase 6 [K04433; EC 2.7.12.2]
- mkk6a (100136944): mitogen-activated protein kinase kinase 6a [K04433; EC 2.7.12.2]
- map2k6 (100192337): MAPK kinase 6b [K04433; EC 2.7.12.2]
- mkk6c (100192338): MAPK kinase 6c [K04433; EC 2.7.12.2]
- 106609456: mitogen-activated protein kinase 11-like [K04441; EC 2.7.11.24]
- MK12 (106609457): mitogen-activated protein kinase 12-like [K04441; EC 2.7.11.24]
- 106561402: mitogen-activated protein kinase 12-like [K04441; EC 2.7.11.24]
- 106566975: mitogen-activated protein kinase 12-like [K04441; EC 2.7.11.24]
- mapk14a (106566983): mitogen-activated protein kinase 14A [K04441; EC 2.7.11.24]
- mapk12a (106573286): mitogen-activated protein kinase 12-like [K04441; EC 2.7.11.24]
- 106572737: mitogen-activated protein kinase 14A-like [K04441; EC 2.7.11.24]
- 106572761: mitogen-activated protein kinase 14A-like [K04441; EC 2.7.11.24]
- 106566105: mitogen-activated protein kinase 14A-like [K04441; EC 2.7.11.24]
- 106566106: mitogen-activated protein kinase 14A-like [K04441; EC 2.7.11.24]
- MK12 (106576243): mitogen-activated protein kinase 12-like [K04441; EC 2.7.11.24]
- 106576244: mitogen-activated protein kinase 11-like [K04441; EC 2.7.11.24]
- p38b (100137046): mitogen activated protein kinase p38b [K04441; EC 2.7.11.24]
- mapk13 (100196619): Mitogen-activated protein kinase 13 [K04441; EC 2.7.11.24]
- p38a (100136932): mitogen activated protein kinase p38a [K04441; EC 2.7.11.24]
- 106601504: dual specificity mitogen-activated protein kinase kinase 4-like [K04430; EC 2.7.12.2]
- 106578855: dual specificity mitogen-activated protein kinase kinase 4-like [K04430; EC 2.7.12.2]
- map2k4b (106589490): dual specificity mitogen-activated protein kinase kinase 4-like [K04430; EC 2.7.12.2]
- map2k4 (100196891): mitogen-activated protein kinase kinase 4 [K04430; EC 2.7.12.2]
- 106587435: dual specificity mitogen-activated protein kinase kinase 7-like [K04431; EC 2.7.12.2]
- 106564723: dual specificity mitogen-activated protein kinase kinase 7-like [K04431; EC 2.7.12.2]
- mapk8 (106604288): mitogen-activated protein kinase 8 [K04440; EC 2.7.11.24]
- 106560362: mitogen-activated protein kinase 10 [K04440; EC 2.7.11.24]
- 106604910: mitogen-activated protein kinase 9-like [K04440; EC 2.7.11.24]
- mapk10 (106568502): mitogen-activated protein kinase 10 [K04440; EC 2.7.11.24]
- 106576863: mitogen-activated protein kinase 8-like [K04440; EC 2.7.11.24]
- 106579004: mitogen-activated protein kinase 8 [K04440; EC 2.7.11.24]
- mapk9 (106563760): mitogen-activated protein kinase 9-like [K04440; EC 2.7.11.24]
- 106589346: mitogen-activated protein kinase 8-like [K04440; EC 2.7.11.24]
- 106591288: proto-oncogene c-Fos-like [K04379]
- 106608293: proto-oncogene c-Fos-like [K04379]
- 106608294: proto-oncogene c-Fos-like [K04379]
- fosaa (106611096): proto-oncogene c-Fos-like [K04379]
- 106571028: proto-oncogene c-Fos-like [K04379]
- 106571032: proto-oncogene c-Fos-like [K04379]
- jun (106600411): Jun proto-oncogene, AP-1 transcription factor subunit [K04448]
- JUN (106613963): transcription factor AP-1-like [K04448]
- 106569413: transcription factor AP-1-like [K04448]
- 106568560: transcription factor AP-1-like [K04448]
- JUN (106584280): transcription factor AP-1-like [K04448]
- 106572830: transcription factor AP-1-like [K04448]
- tnf-alpha-1 (100136457): tumor necrosis factor alpha-1 precursor [K03156]
- tnf-alpha-2 (100136458): tumor necrosis factor alpha-2 precursor [K03156]
- 100136509: tumor necrosis factor alpha [K03156]
- 106589058: tumor necrosis factor-like [K03156]
- IL-1b3 (106562915): interleukin-1 beta-like [K04519]
- 106570815: interleukin-1 beta-like [K04519]
- 100136449: interleukin-1 beta [K04519]
- il6 (106570581): interleukin-6 [K05405]
- 106588787: interleukin-6-like [K05405]
- 106601371: permeability factor 2-like [K10030]
- 106601388: growth-regulated alpha protein-like [K10030]
- 106607048: permeability factor 2-like [K10030]
- il8 (100195681): interleukin 8 [K10030]
- mip2a (100196393): Macrophage inflammatory protein 2-alpha [K10030]
- 106580715: interleukin-8-like [K10030]
- 106595660: interleukin-8-like [K10030]
- ctnnb1 (100380816): catenin beta 1 [K02105]
- 106603814: transcription factor 7-like 2 [K02620]
- tcf7 (106567524): transcription factor 7-like 2 [K02620]
- 106567996: transcription factor 7-like 1-B [K04490]
- tcf7l1a (106563056): transcription factor 7-like 1-B [K04490]
- tcf7l1b (106585616): transcription factor 7-like 1-A [K04490]
- 106580381: transcription factor 7-like 1-B [K04490]
- tcf7l2 (106579026): transcription factor 7-like 2 [K04491]
- 106589326: transcription factor 7-like 2 [K04491]
- 106602294: lymphoid enhancer-binding factor 1-like [K04492]
- lef1 (106610340): lymphoid enhancer binding factor 1 [K04492]
- mycb (106568625): v-myc avian myelocytomatosis viral oncogene homolog [K04377]
- 106578682: transcriptional regulator Myc-like [K04377]
- mych (100380346): Transcriptional regulator Myc-2 [K04377]
- c-myc (106590162): transcriptional regulator Myc [K04377]
- myc (100380531): Viral myc transforming protein [K04377]
- 106587417: serine/threonine-protein kinase N2-like [K06071; EC 2.7.11.13]
- 106607024: serine/threonine-protein kinase N1-like [K06071; EC 2.7.11.13]
- 106601340: serine/threonine-protein kinase N2-like [K06071; EC 2.7.11.13]
- 106564724: serine/threonine-protein kinase N1-like [K06071; EC 2.7.11.13]
- 106562410: F-box only protein 22-like [K10302]
- 106587622: F-box only protein 22-like [K10302]
- skp1 (106567526): S-phase kinase-associated protein 1 [K03094]
- skp1 (100195936): S-phase kinase-associated protein 1 [K03094]
- 106575188: tumor necrosis factor receptor superfamily member 1A-like [K03158]
- tnr1a (100196751): Tumor necrosis factor receptor superfamily member 1A [K03158]
- 106567387: tumor necrosis factor receptor superfamily member 1A-like [K03158]
- traf2b (106566762): TNF receptor associated factor 2 [K03173; EC 2.3.2.27]
- 106567744: TNF receptor-associated factor 2-like [K03173; EC 2.3.2.27]
- 106563303: TNF receptor-associated factor 2-like [K03173; EC 2.3.2.27]
- 106563020: TNF receptor-associated factor 2-like [K03173; EC 2.3.2.27]
- traf2a (106585142): TNF receptor-associated factor 2-like [K03173; EC 2.3.2.27]
- 106562229: tumor necrosis factor receptor type 1-associated DEATH domain protein-like [K03171]
- 106587422: tumor necrosis factor receptor type 1-associated DEATH domain protein [K03171]
- 106604062: inhibitor of apoptosis protein-like [K16060]
- birc2 (106563947): baculoviral IAP repeat-containing protein 3-like [K16060]
- 106599735: receptor-interacting serine/threonine-protein kinase 1-like [K02861; EC 2.7.11.1]
- ripk1 (106569156): receptor interacting serine/threonine kinase 1 [K02861; EC 2.7.11.1]
- 106575942: glyceraldehyde-3-phosphate dehydrogenase [K00134; EC 1.2.1.12]
- G3P (106569991): glyceraldehyde-3-phosphate dehydrogenase-like [K00134; EC 1.2.1.12]
- 106570164: glyceraldehyde-3-phosphate dehydrogenase-like [K00134; EC 1.2.1.12]
- G3P (106588431): glyceraldehyde-3-phosphate dehydrogenase-like [K00134; EC 1.2.1.12]
- 106588432: glyceraldehyde-3-phosphate dehydrogenase-like [K00134; EC 1.2.1.12]
- 106600163: glyceraldehyde-3-phosphate dehydrogenase [K00134; EC 1.2.1.12]
- gapdh (100136417): glyceraldehyde-3-phosphate dehydrogenase [K00134; EC 1.2.1.12]
- 106578371: tumor necrosis factor ligand superfamily member 10-like [K04721]
- 106590519: tumor necrosis factor ligand superfamily member 10-like [K04721]
- 106567553: tumor necrosis factor receptor superfamily member 10A-like [K04722]
- 106563139: tumor necrosis factor receptor superfamily member 10A-like [K04722]
- 106580524: tumor necrosis factor receptor superfamily member 10B-like [K04722]
- 106584955: tumor necrosis factor receptor superfamily member 10B-like [K04722]
- FADD (106561969): FAS-associated death domain protein-like [K02373]
- FADD (106587129): FAS-associated death domain protein-like [K02373]
- 106569473: caspase-8-like [K04398; EC 3.4.22.61]
- casp10 (106586254): caspase-8-like [K04398; EC 3.4.22.61]
- 106582462: caspase-8-like [K04398; EC 3.4.22.61]
- 106573411: receptor-interacting serine/threonine-protein kinase 3-like [K08847; EC 2.7.11.1]
- ripk3 (100195444): receptor-interacting serine-threonine kinase 4 [K08847; EC 2.7.11.1]
- baxb (106600761): apoptosis regulator BAX-like [K02159]
- 106601126: apoptosis regulator BAX-like [K02159]
- 106607327: apoptosis regulator BAX-like [K02159]
- 106607328: apoptosis regulator BAX-like [K02159]
- BAX (106561972): apoptosis regulator BAX-like [K02159]
- BAX (106587134): apoptosis regulator BAX-like [K02159]
- 106583949: apoptosis regulator BAX-like [K02159]
- 106575069: cytochrome c [K08738]
- CYC (106582467): cytochrome c [K08738]
- 106588840: cytochrome c iso-1/iso-2-like [K08738]
- CYC (106586251): cytochrome c [K08738]
- 106599248: apoptosis regulator Bcl-2-like [K02161]
- 106569189: apoptosis regulator Bcl-2-like [K02161]
- 106579593: apoptosis regulator Bcl-2-like [K02161]
- 106590353: apoptosis regulator Bcl-2-like [K02161]
- casp3a (106602722): caspase-3-like [K02187; EC 3.4.22.56]
- casp3b (106612018): caspase-3-like [K02187; EC 3.4.22.56]
- casp3 (100194892): Caspase-3 [K02187; EC 3.4.22.56]
- 106568012: caspase-3-like [K04397; EC 3.4.22.60]
- casp7 (106578356): caspase 7 [K04397; EC 3.4.22.60]
- 106607565: rho-related GTP-binding protein RhoB-like [K07856]
- rhob (100196785): ras homolog family member B [K07856]
- rhoh (106590827): ras homolog family member H [K07873]
- 106582637: RAC-alpha serine/threonine-protein kinase-like [K04456; EC 2.7.11.1]
- 106585772: RAC-gamma serine/threonine-protein kinase-like [K04456; EC 2.7.11.1]
- 106602915: RAC-beta serine/threonine-protein kinase-like [K04456; EC 2.7.11.1]
- 106607890: RAC-alpha serine/threonine-protein kinase-like [K04456; EC 2.7.11.1]
- 106610858: RAC-alpha serine/threonine-protein kinase-like [K04456; EC 2.7.11.1]
- akt3b (106564869): RAC-gamma serine/threonine-protein kinase-like [K04456; EC 2.7.11.1]
- 106613111: RAC-beta serine/threonine-protein kinase-like [K04456; EC 2.7.11.1]
- akt2 (106581334): RAC-beta serine/threonine-protein kinase [K04456; EC 2.7.11.1]
- 106571474: RAC-alpha serine/threonine-protein kinase [K04456; EC 2.7.11.1]
- akt2 (100194605): v-akt murine thymoma viral oncogene homolog 2 [K04456; EC 2.7.11.1]
- akt3a (106589689): RAC-gamma serine/threonine-protein kinase [K04456; EC 2.7.11.1]
- 106561002: mixed lineage kinase domain-like protein [K08849; EC 2.7.11.1]
- 106584536: mixed lineage kinase domain-like protein [K08849; EC 2.7.11.1]
- mlkl (100195264): Mixed lineage kinase domain-like protein [K08849; EC 2.7.11.1]
- 106601338: thioredoxin, mitochondrial-like [K03671]
- txnb (106608859): thioredoxin-like [K03671]
- THIOM (106607030): thioredoxin, mitochondrial-like [K03671]
- zgc:56493 (106610576): thioredoxin-like [K03671]
- THIO (106577817): thioredoxin-like [K03671]
- 106573513: uncharacterized LOC106573513 [K12799]
- 106573461: apoptosis-associated speck-like protein containing a CARD [K12799]
- ASC (106582385): apoptosis-associated speck-like protein containing a CARD [K12799]
- ASC (106605228): apoptosis-associated speck-like protein containing a CARD [K12799]
- 106568745: apoptosis-associated speck-like protein containing a CARD [K12799]
- 106573458: uncharacterized LOC106573458 [K12799]
- ASC (106573462): uncharacterized LOC106573462 [K12799]
- caspa (106612902): caspase-1-like [K01370; EC 3.4.22.36]
- il18 (100196379): Interleukin-18 [K05482]

Compounds on the reference map, across all species:
Lipopolysaccharide; 1-Phosphatidyl-D-myo-inositol; 1-Phosphatidyl-1D-myo-inositol 3-phosphate; Phosphatidylinositol-3,4,5-trisphosphate; 1-Phosphatidyl-1D-myo-inositol 3,4-bisphosphate

The pathway described above: Salmonella infection - Salmo salar (Atlantic salmon)
KEGG pathway sasa05132

Related pathways:
- MAPK signaling pathway; Apoptosis; Necroptosis; NOD-like receptor signaling pathway
